MapMan bin: Protein homeostasis > ubiquitin-proteasome system > ubiquitin-fold protein conjugation > ubiquitin conjugation (ubiquitylation) > ubiquitin receptor regulatory protein (DA1)
Species: Trifolium pratense
Database: MapMan bin assignment (PLAZA 5.0)
Identifier: 19.2.2.1.6
Parent bin: Protein homeostasis > ubiquitin-proteasome system > ubiquitin-fold protein conjugation > ubiquitin conjugation (ubiquitylation)

Genes assigned to this bin (5):
- TPR.G15739
- TPR.G25849
- TPR.G29849
- TPR.G31553
- TPR.G33729
